# Protein biosynthesis > aminoacyl-tRNA synthetase activities > asparagine-tRNA ligase

Organism: Solanum lycopersicum
Source: MapMan bin assignment (PLAZA 5.0)

Genes assigned to this bin (3):
- LOC101267264 (asparagine--tRNA ligase, cytoplasmic 2)
- LOC101254276 (asparagine--tRNA ligase, chloroplastic/mitochondrial)
- ats1 (putative asparaginyl-tRNA synthetase)

Identifier: 17.2.3
Parent bin: Protein biosynthesis > aminoacyl-tRNA synthetase activities
